A KEGG organism pathway
Organism: Macaca thibetana thibetana (Pere David's macaque) (Eukaryotes > Animals > Mammals > Primates)
Genes are placed on KEGG's reference pathway by orthology. The organism may not use every step.

[Interactions and regulation (reference wiring, genes placed by orthology)]
4-Aminobutanoate activates GABRA3 group (GABRA3, GABRA4, GABRA2, GABRA1, GABRA6, GABRA5, GABRB1, GABRB2, GABRB3, GABRG1, GABRG2, GABRG3, GABRD, GABRE, GABRQ, GABRP, GABRR3, GABRR2, GABRR1) and GABBR2/GABBR1.
GABBR2/GABBR1 activates GNAI3 group (GNAI3, GNAI2, GNAI1, GNAO1, GNB1, GNB2, GNB3, GNB4, GNB5, GNG2, GNG3, GNG4, GNG5, GNG7, GNG8, GNG10, GNG11, GNG12, GNG14, GNG13, GNGT1, GNGT2, 126935723 [GNG5], 126951422 [GNG5], 126955333 [GNG5]).
GNAI3 group activates KCNJ6.
Morphine sulfate (USP)/Morphine hydrochloride hydrate (JP19)/Morphine (BAN) activates OPRM1.
OPRM1 activates GNAI3 group.
GNAI3 group activates KCNJ3 group (KCNJ3, KCNJ6, KCNJ9, KCNJ5).
GNAI3 group inhibits ADCY1 group (ADCY1, ADCY2, ADCY3, ADCY4, ADCY5, ADCY6, ADCY7, ADCY8, ADCY9) and CACNA1A/CACNA1B.
ADCY1 group activates 3',5'-Cyclic AMP.
3',5'-Cyclic AMP activates PRKACG/PRKACA/PRKACB.
GRK3 group (GRK3, GRK2, GRK4, GRK6, GRK5) activates OPRM1 by phosphorylation.
OPRM1 activates 126929358 [GNAS]/126929369 [GNAS].
GNAI3 group activates ADCY1 group.
PRKACG/PRKACA/PRKACB activates GNAI3 group by phosphorylation.
126929358 [GNAS]/126929369 [GNAS] activates ADCY1 group.
Dopamine activates DRD1.
DRD1 activates 126929358 [GNAS]/126929369 [GNAS].
ARRB1/ARRB2 binds OPRM1.
PRKCA/PRKCB/PRKCG activates ADCY1 group.
PRKCA/PRKCB/PRKCG activates GNAI3 group by phosphorylation.
Adenosine activates ADORA1.

[Genes]
GRK3 (126929499): beta-adrenergic-receptor kinase [K00910; EC 2.7.11.15]
GRK2 (126935345): beta-adrenergic-receptor kinase [K00910; EC 2.7.11.15]
PRKCA (126938340): protein kinase C alpha type isoform X1 [K02677; EC 2.7.11.13]
DRD1 (126956339): dopamine receptor D1 [K04144]
OPRM1 (126952347): mu-type opioid receptor [K04215]
ADORA1 (126939189): adenosine receptor A1 isoform X1 [K04265]
CACNA1A (126942455): voltage-dependent calcium channel P/Q type alpha-1A [K04344]
PRKACG (126937647): cAMP-dependent protein kinase catalytic subunit gamma [K04345; EC 2.7.11.11]
PRKACA (126942437): cAMP-dependent protein kinase catalytic subunit alpha isoform X1 [K04345; EC 2.7.11.11]
PRKACB (126963591): cAMP-dependent protein kinase catalytic subunit beta isoform X1 [K04345; EC 2.7.11.11]
GNG12 (126939573): guanine nucleotide-binding protein G(I)/G(S)/G(O) subunit gamma-12 [K04347]
GNG14 (126942836): guanine nucleotide-binding protein G(I)/G(S)/G(O) subunit gamma-12 [K04347]
ARRB1 (126935084): beta-arrestin-1 isoform X1 [K04439]
ARRB2 (126939720): beta-arrestin-2 [K04439]
GNAO1 (126943869): guanine nucleotide-binding protein G(o) subunit alpha [K04534]
GNB1 (126952008): guanine nucleotide-binding protein G(I)/G(S)/G(T) subunit beta-1 [K04536]
GNB2 (126950415): guanine nucleotide-binding protein G(I)/G(S)/G(T) subunit beta-2 [K04537]
GNB4 (126947562): guanine nucleotide-binding protein subunit beta-4 [K04538]
GNB5 (126959042): guanine nucleotide-binding protein subunit beta-5 [K04539]
GNG3 (126935530): guanine nucleotide-binding protein G(I)/G(S)/G(O) subunit gamma-3 [K04540]
GNG4 (126942604): guanine nucleotide-binding protein G(I)/G(S)/G(O) subunit gamma-4 [K04541]
126935723: guanine nucleotide-binding protein G(I)/G(S)/G(O) subunit gamma-5 [K04542]
126951422: guanine nucleotide-binding protein G(I)/G(S)/G(O) subunit gamma-5 [K04542]
126955333: guanine nucleotide-binding protein G(I)/G(S)/G(O) subunit gamma-5 [K04542]
GNG5 (126963646): guanine nucleotide-binding protein G(I)/G(S)/G(O) subunit gamma-5 [K04542]
GNG7 (126942881): guanine nucleotide-binding protein G(I)/G(S)/G(O) subunit gamma-7 [K04543]
GNG8 (126943523): guanine nucleotide-binding protein G(I)/G(S)/G(O) subunit gamma-8 [K04544]
GNG10 (126937751): guanine nucleotide-binding protein G(I)/G(S)/G(O) subunit gamma-10 [K04545]
GNG11 (126949943): guanine nucleotide-binding protein G(I)/G(S)/G(O) subunit gamma-11 [K04546]
GNG13 (126944893): guanine nucleotide-binding protein G(I)/G(S)/G(O) subunit gamma-13 [K04547]
GNGT1 (126949942): guanine nucleotide-binding protein G(T) subunit gamma-T1 [K04548]
GNGT2 (126939894): guanine nucleotide-binding protein G(I)/G(S)/G(O) subunit gamma-T2 [K04549]
GABBR2 (126938031): gamma-aminobutyric acid type B receptor subunit 2 [K04615]
GABBR1 (126953045): gamma-aminobutyric acid type B receptor subunit 1 [K04615]
GNAI3 (126929846): guanine nucleotide-binding protein G(i) subunit alpha [K04630]
GNAI2 (126948709): guanine nucleotide-binding protein G(i) subunit alpha [K04630]
GNAI1 (126949885): guanine nucleotide-binding protein G(i) subunit alpha [K04630]
126929358: guanine nucleotide-binding protein G(s) subunit alpha [K04632]
126929369: guanine nucleotide-binding protein G(s) subunit alpha [K04632]
CACNA1B (126936874): voltage-dependent calcium channel N type alpha-1B [K04849]
KCNJ3 (126932833): potassium inwardly-rectifying channel subfamily J member 3 [K04997]
KCNJ5 (126934965): potassium inwardly-rectifying channel subfamily J member 5 [K04999]
KCNJ6 (126950710): potassium inwardly-rectifying channel subfamily J member 6 [K05000]
KCNJ9 (126935820): potassium inwardly-rectifying channel subfamily J member 9 [K05002]
GABRA3 (126945395): gamma-aminobutyric acid receptor subunit alpha-3 [K05175]
GABRA4 (126955244): gamma-aminobutyric acid receptor subunit alpha-4 [K05175]
GABRA2 (126955248): gamma-aminobutyric acid receptor subunit alpha-2 isoform X1 [K05175]
GABRA1 (126956050): gamma-aminobutyric acid receptor subunit alpha-1 [K05175]
GABRA6 (126957212): gamma-aminobutyric acid receptor subunit alpha-6 [K05175]
GABRA5 (126958063): gamma-aminobutyric acid receptor subunit alpha-5 isoform X1 [K05175]
GABRB1 (126955245): gamma-aminobutyric acid receptor subunit beta [K05181]
GABRB2 (126957211): gamma-aminobutyric acid receptor subunit beta [K05181]
GABRB3 (126958067): gamma-aminobutyric acid receptor subunit beta [K05181]
GABRD (126951932): gamma-aminobutyric acid receptor subunit delta [K05184]
GABRE (126945405): gamma-aminobutyric acid receptor subunit epsilon [K05185]
GABRG1 (126955247): gamma-aminobutyric acid receptor subunit gamma-1 [K05186]
GABRG2 (126956075): gamma-aminobutyric acid receptor subunit gamma-2 isoform X1 [K05186]
GABRG3 (126958062): gamma-aminobutyric acid receptor subunit gamma-3 isoform X1 [K05186]
GABRP (126956979): gamma-aminobutyric acid receptor subunit pi [K05189]
GABRR3 (126949328): gamma-aminobutyric acid receptor subunit rho-3 [K05190]
GABRR2 (126953830): gamma-aminobutyric acid receptor subunit rho-2 [K05190]
GABRR1 (126953841): gamma-aminobutyric acid receptor subunit rho-1 [K05190]
GABRQ (126945442): gamma-aminobutyric acid receptor subunit theta [K05192]
GNB3 (126930448): guanine nucleotide-binding protein G(I)/G(S)/G(T) subunit beta-3 [K07825]
GNG2 (126958548): guanine nucleotide-binding protein G(I)/G(S)/G(O) subunit gamma-2 [K07826]
ADCY1 (126950155): adenylate cyclase 1 [K08041; EC 4.6.1.1]
ADCY2 (126956053): adenylate cyclase 2 [K08042; EC 4.6.1.1]
ADCY3 (126933644): adenylate cyclase 3 [K08043; EC 4.6.1.1]
ADCY4 (126958798): adenylate cyclase 4 [K08044; EC 4.6.1.1]
ADCY5 (126949094): adenylate cyclase 5 [K08045; EC 4.6.1.1]
ADCY6 (126930150): adenylate cyclase 6 [K08046; EC 4.6.1.1]
ADCY7 (126944901): adenylate cyclase 7 [K08047; EC 4.6.1.1]
ADCY8 (126961343): adenylate cyclase 8 [K08048; EC 4.6.1.1]
ADCY9 (126944580): adenylate cyclase 9 [K08049; EC 4.6.1.1]
GRK4 (126955566): G protein-coupled receptor kinase [K08291; EC 2.7.11.16]
GRK6 (126956333): G protein-coupled receptor kinase [K08291; EC 2.7.11.16]
GRK5 (126962667): G protein-coupled receptor kinase [K08291; EC 2.7.11.16]
PDE4B (126937167): cAMP-specific 3',5'-cyclic phosphodiesterase 4B isoform X1 [K13293; EC 3.1.4.53]
PDE4C (126942198): cAMP-specific 3',5'-cyclic phosphodiesterase 4C isoform X1 [K13293; EC 3.1.4.53]
PDE4A (126942500): cAMP-specific 3',5'-cyclic phosphodiesterase 4A isoform X1 [K13293; EC 3.1.4.53]
PDE4D (126956987): cAMP-specific 3',5'-cyclic phosphodiesterase 4D isoform X1 [K13293; EC 3.1.4.53]
PDE3B (126936600): cGMP-inhibited 3',5'-cyclic phosphodiesterase B [K13296; EC 3.1.4.17]
PDE11A (126932091): dual 3',5'-cyclic-AMP and -GMP phosphodiesterase 11A [K13298; EC 3.1.4.17, 3.1.4.35]
PDE1B (126931111): calcium/calmodulin-dependent 3',5'-cyclic nucleotide phosphodiesterase [K13755; EC 3.1.4.17]
PDE1A (126932070): calcium/calmodulin-dependent 3',5'-cyclic nucleotide phosphodiesterase [K13755; EC 3.1.4.17]
PDE1C (126950875): calcium/calmodulin-dependent 3',5'-cyclic nucleotide phosphodiesterase [K13755; EC 3.1.4.17]
SLC32A1 (126964216): vesicular inhibitory amino acid transporter [K15015]
PDE2A (126935032): cGMP-dependent 3',5'-cyclic phosphodiesterase isoform X1 [K18283; EC 3.1.4.17]
PDE7B (126952853): cAMP-specific 3',5'-cyclic phosphodiesterase 7B isoform X1 [K18436; EC 3.1.4.53]
PDE7A (126961518): high affinity cAMP-specific 3',5'-cyclic phosphodiesterase 7A isoform X1 [K18436; EC 3.1.4.53]
PDE8B (126957576): high affinity cAMP-specific and IBMX-insensitive 3',5'-cyclic phosphodiesterase 8 [K18437; EC 3.1.4.53]
PDE8A (126958057): high affinity cAMP-specific and IBMX-insensitive 3',5'-cyclic phosphodiesterase 8 [K18437; EC 3.1.4.53]
PDE10A (126953763): cAMP and cAMP-inhibited cGMP 3',5'-cyclic phosphodiesterase 10A isoform X1 [K18438; EC 3.1.4.17, 3.1.4.35]
PDE3A (126930504): cGMP-inhibited 3',5'-cyclic phosphodiesterase 3A isoform X1 [K19021; EC 3.1.4.17]
PRKCB (126944386): classical protein kinase C beta type [K19662; EC 2.7.11.13]
PRKCG (126943319): classical protein kinase C gamma type [K19663; EC 2.7.11.13]

The pathway described above: Morphine addiction - Macaca thibetana thibetana (Pere David's macaque)
KEGG pathway mthb05032
Class: Human Diseases > Substance dependence
